Organism: Lactuca sativa
Source: MapMan bin assignment (PLAZA 5.0)

Genes assigned to this bin (2):
- Lsat_1_v5_gn_6_55280
- Lsat_1_v5_gn_9_14160

MapMan bin: Protein modification > lipidation > Cys-linked prenylation > type-I protein prenyltransferase heterodimer > subunit alpha
Identifier: 18.3.2.1.1
Parent bin: Protein modification > lipidation > Cys-linked prenylation > type-I protein prenyltransferase heterodimer
